AGORA2 Brevundimonas bacteroides DSM 4726: Exchange/demand reaction
Organism: Brevundimonas bacteroides DSM 4726
119 reactions and 110 genes.

- ATP + H2O → ADP + H+ + phosphate in the cytosol. Demand for ATP, Cytosolic, no gene assigned.
- → DNA replication in the cytosol. DNA replication, encoded by g.240103.CDS.673 and g.240103.CDS.1090 and unknown gene and g.240103.CDS.1733 and (g.240103.CDS.1604 or g.240103.CDS.1795) and g.240103.CDS.1413 and g.240103.CDS.513 and g.240103.CDS.625 and g.240103.CDS.1533 and (g.240103.CDS.273 or g.240103.CDS.386) and g.240103.CDS.214 and (g.240103.CDS.1859 or g.240103.CDS.1744 or g.240103.CDS.1778 or g.240103.CDS.1220 or g.240103.CDS.1270) and g.240103.CDS.2571 and g.240103.CDS.1106 and g.240103.CDS.1595 and (g.240103.CDS.1347 or g.240103.CDS.1805) and unknown genes and g.240103.CDS.2448 and g.240103.CDS.525 and g.240103.CDS.1392 and g.240103.CDS.1362 and unknown gene.
- → Protein biosynthesis in the cytosol. Protein biosynthesis, encoded by g.240103.CDS.2074 and g.240103.CDS.1842 and g.240103.CDS.2808 and g.240103.CDS.2031 and g.240103.CDS.2098 and g.240103.CDS.2070 and g.240103.CDS.2894 and g.240103.CDS.1727 and g.240103.CDS.1482 and unknown gene and g.240103.CDS.1502 and g.240103.CDS.220 and g.240103.CDS.1556 and g.240103.CDS.26 and g.240103.CDS.1155 and g.240103.CDS.2693 and g.240103.CDS.1048 and g.240103.CDS.2847 and g.240103.CDS.1666 and g.240103.CDS.2129 and g.240103.CDS.2167 and g.240103.CDS.946 and g.240103.CDS.2867 and g.240103.CDS.1889 and g.240103.CDS.1494 and g.240103.CDS.134 and g.240103.CDS.1025 and g.240103.CDS.2331 and g.240103.CDS.305 and g.240103.CDS.2333 and g.240103.CDS.1244 and g.240103.CDS.1654 and (g.240103.CDS.3150 or g.240103.CDS.1540) and unknown gene and g.240103.CDS.2697 and g.240103.CDS.2258 and g.240103.CDS.2984 and g.240103.CDS.2947 and g.240103.CDS.2406 and g.240103.CDS.2704 and g.240103.CDS.1920 and g.240103.CDS.2597 and g.240103.CDS.2511 and g.240103.CDS.3069 and g.240103.CDS.2454 and g.240103.CDS.1735 and g.240103.CDS.663 and g.240103.CDS.3001 and g.240103.CDS.2556 and g.240103.CDS.1892 and g.240103.CDS.2611 and g.240103.CDS.2342 and g.240103.CDS.186 and g.240103.CDS.2361 and g.240103.CDS.200 and g.240103.CDS.2012 and g.240103.CDS.2860 and g.240103.CDS.2053 and g.240103.CDS.1042 and g.240103.CDS.2474 and g.240103.CDS.338 and g.240103.CDS.1873 and g.240103.CDS.1262 and g.240103.CDS.3013 and g.240103.CDS.545 and g.240103.CDS.2168 and g.240103.CDS.2650 and unknown gene and g.240103.CDS.1059 and g.240103.CDS.1703 and g.240103.CDS.1609 and g.240103.CDS.1497 and g.240103.CDS.2525 and g.240103.CDS.888 and g.240103.CDS.2617 and g.240103.CDS.2972 and g.240103.CDS.2294.
- → RNA transcription in the cytosol. RNA transcription, encoded by g.240103.CDS.1104 and unknown genes and g.240103.CDS.2424 and unknown gene and g.240103.CDS.3050 and g.240103.CDS.1137 and g.240103.CDS.1856 and g.240103.CDS.928 and g.240103.CDS.1309 and g.240103.CDS.891 and g.240103.CDS.2476.
Boundary reactions, cytosol, leaves the system: 4-Hydroxy-benzyl alcohol; 5-deoxyribose; L-homocysteine; KDO(2)-lipid IV(A) with laurate.
Boundary reactions, cytosol, both ways: 4,5-dihydroxy-2,3-pentanedione; Produced biomass.
Boundary reactions, extracellular space, both ways: meso-2,6-Diaminoheptanedioate; 2-Demethylmenaquinone 8; 2-Hydroxyphenylacetate; L-dopa; 3-methyl-2-oxopentanoate; 4-Aminobenzoate; 5-hydroxy-L-tryptophan; Acetate; Adenosine; Adenosylcobalamin; 2-Oxoglutarate; L-alanyl-L-aspartate; L-alanyl-L-glutamine; L-alanyl-L-glutamate; L-alanylglycine; L-alanyl-L-histidine; L-alanyl-L-leucine; L-alanyl-L-threonine; L-arabinose; L-arginine; L-asparagine; L-aspartate; Butyrate; calcium(2+); Cob(I)alamin; Cob(II)alamin; Cadmium; L-cysteinylglycine; Chloride; Carbon dioxide; Co2+; Cu2+; Cytidine; 2-deoxyadenosine; Deoxycytidine; Deoxyguanosine; Diacetyl; Deoxyinosine; Dopamine; Deoxyuridine; Fe2+; Fe3+; Fumarate; D-Galactose; D-Galacturonate; glycolaldehyde; D-glucose; D-glucuronate; L-glutamate; Glycyl-L-asparagine; Glycyl-L-aspartate; Gly-Cys; Glycyl-L-glutamine; Glycyl-L-glutamate; Glycylleucine; Glycyl-L-methionine; Glycylphenylalanine; Glycylproline; Glycyl-L-tyrosine; Guanine; proton; Water; Inosine; potassium; L-malate; Maltose; D-Mannose; D-Methionine; L-methionine; L-methionyl-L-alanine; L-Methionine Sulfoxide; magnesium; Mn2+; Menaquinone 8; Sodium; Nicotinate; Ammonium; Nitrate; O2; octadecanoate (n-C18:0); Ornithine; oxalate(2-); L-phenylalanine; Protoheme; hydrogenphosphate; Phenylpropanoate; Pyridoxamine; Pyridoxal; Pyridoxine; Pyruvate; Ubiquinone-8; D-ribose; Siroheme; sulfate; Spermidine; Serotonin; starch, structure 1 (1,6-{7[1,4-Glc], 4[1,4-Glc]}); starch, structure 2 (1,6-{2[1,4-Glc], [1,4-Glc]}); Succinate; Sucrose; Taurine; Thymidine; Tryptamine; tetradecanoate (n-C14:0); L-tyrosine; uracil; Uridine; aldehydo-D-xylose; Zinc.